MapMan bin: Protein modification > phosphorylation > atypical protein kinase (RIO)
Species: Anthoceros agrestis
Database: MapMan bin assignment (PLAZA 5.0)
Identifier: 18.4.21
Parent bin: Protein modification > phosphorylation

Genes assigned to this bin (2):
- AagrBONN_evm.TU.Sc2ySwM_228.3019
- AagrBONN_evm.TU.Sc2ySwM_228.678
